Organism: Sphingomonas dokdonensis. Proteins placed by automatic annotation (unreviewed entries).

Other members. Genes: pmt (SPDO_26470, A0A245ZGF2)

Pathway: protein glycosylation (protein modification) in Sphingomonas dokdonensis.
